Acetyl-CoA biosynthesis in Candidatus Galacturonatibacter soehngenii

Class: Metabolic intermediate biosynthesis. Proteins placed by automatic annotation (unreviewed entries).

Sub-pathway: acetyl-CoA from acetate
Step 1 of 2: acetate kinase (EC 2.7.2.1). Genes: ackA (F7O84_05980, A0A7V7QMK0)
  acetate + ATP = acetyl phosphate + ADP [RHEA:11352]
